Riboflavin/FAD biosynthesis in Thiohalobacter thiocyanaticus FOKN1

Genome GCF_002356355.1 (Gammaproteobacteria); 7 of 12 orthologous groups present.

- ribA, GTP cyclohydrolase II (COG0807; EC 3.5.4.25): CFK21_RS05820 (WP_096367514.1, 367 aa)
  GTP + 4 H2O = 2,5-diamino-6-hydroxy-4-(5-phosphoribosylamino)-pyrimidine + formate + 2 phosphate + 3 H(+)
- RibD1, Diaminohydroxyphosphoribosylaminopyrimidine deaminase (COG0117; EC 3.5.4.26): CFK21_RS05810 (WP_096367513.1, 357 aa)
  2,5-diamino-6-hydroxy-4-(5-phosphoribosylamino)-pyrimidine + H2O + H(+) = 5-amino-6-(5-phospho-D-ribosylamino)uracil + NH4(+)
- RibD2, 5-amino-6-(5-phosphoribosylamino)uracil reductase (COG1985; EC 1.1.1.193): CFK21_RS04130 (WP_157745346.1, 278 aa), CFK21_RS05810 (WP_096367513.1, 357 aa)
  5-amino-6-(5-phospho-D-ribitylamino)uracil + NADP(+) = 5-amino-6-(5-phospho-D-ribosylamino)uracil + NADPH + H(+)
- RibB, 3,4-dihydroxy-2-butanone 4-phosphate synthase (COG0108; EC 4.1.99.12): CFK21_RS05820 (WP_096367514.1, 367 aa)
  D-ribulose 5-phosphate = (2S)-2-hydroxy-3-oxobutyl phosphate + formate + H(+)
- RibE, 6,7-dimethyl-8-ribityllumazine synthase (COG0054; EC 2.5.1.78): CFK21_RS05825 (WP_096365646.1, 158 aa)
  (2S)-2-hydroxy-3-oxobutyl phosphate + 5-amino-6-(D-ribitylamino)uracil = 6,7-dimethyl-8-(1-D-ribityl)lumazine + phosphate + 2 H2O + H(+)
- RibC, Riboflavin synthase (COG0307; EC 2.5.1.9): CFK21_RS05815 (WP_096365644.1, 218 aa)
  2 6,7-dimethyl-8-(1-D-ribityl)lumazine + H(+) = 5-amino-6-(D-ribitylamino)uracil + riboflavin
- RibF1, FAD synthase (COG0196; EC 2.7.7.2): CFK21_RS04415 (WP_096365148.1, 309 aa)
  FMN + ATP + H(+) = FAD + diphosphate
Not found in this genome: gch3 (COG2429), ArfB (COG1402), RibCA (COG1731), RifK (COG1339), RibL (COG0615)
